Organism: Denitrobacterium detoxificans. Proteins placed by automatic annotation (unreviewed entries).

Sub-pathway: 5-phospho-alpha-D-ribose 1-diphosphate from D-ribose 5-phosphate (route I)
Step 1 of 1: ribose-phosphate diphosphokinase (EC 2.7.6.1). Genes: prs (SAMN02910314_01334, A0A1H8SYT1)
  D-ribose 5-phosphate + ATP = 5-phospho-alpha-D-ribose 1-diphosphate + AMP + H(+) [RHEA:15609]

Pathway: 5-phospho-alpha-D-ribose 1-diphosphate biosynthesis (metabolic intermediate biosynthesis) in Denitrobacterium detoxificans.
